Metabolic network rhea_CHICK of Gallus gallus (Chicken): one group of reactions.

- glutamate dehydrogenase [NAD(P)(+)]: NADP(+) + L-glutamate + H2O <=> 2-oxoglutarate + NADPH + H(+) + NH4(+) [generic compartment 1]. Genes: GLUD
- glutamate dehydrogenase [NAD(P)(+)]: NADH + 2-oxoglutarate + H(+) + NH4(+) <=> NAD(+) + L-glutamate + H2O [generic compartment 1]. Genes: GLUD
- glycine dehydrogenase (aminomethyl-transferring): N(6)-[(R)-lipoyl]-L-lysyl-[glycine-cleavage complex H protein] + glycine <=> N(6)-[(R)-S(8)-aminomethyldihydrolipoyl]-L-lysyl-[glycine-cleavage complex H protein] + CO2 [generic compartment 1]. Genes: GLDC
- protein-lysine 6-oxidase: (S)-2-amino-6-oxohexanoyl-[protein] + NH4(+) + H2O2 <=> L-lysyl-[protein] + O2 + H2O [generic compartment 1]. Genes: LOXL2 or LOX

Group: Oxidoreductases: acting on the CH-NH2 group of donors (EC 1.4)
